Purine salvage in Candidatus Lokiarchaeum ossiferum

Genome GCA_025839675.1 (Asgardarchaeota); 3 of 5 orthologous groups present.

- XapA, Purine nucleoside phosphorylase (COG0005; EC 2.4.2.1): NEF87_002750 (UYP46465.1, 287 aa)
  (1) a purine D-ribonucleoside + phosphate = a purine nucleobase + alpha-D-ribose 1-phosphate. (2) a purine 2'-deoxy-D-ribonucleoside + phosphate = a purine nucleobase + 2-deoxy-alpha-D-ribose 1-phosphate
- Apt, Adenine/guanine phosphoribosyltransferases (COG0503; EC 2.4.2.7): NEF87_002751 (UYP46466.1, 178 aa)
  AMP + diphosphate = 5-phospho-alpha-D-ribose 1-diphosphate + adenine
- Hpt1, Hypoxanthine phosphoribosyltransferase (COG2236; EC  2.4.2.8;EC 2.4.2.22): NEF87_002269 (UYP45984.1, 190 aa)
  IMP + diphosphate = hypoxanthine + 5-phospho-alpha-D-ribose 1-diphosphate; XMP + diphosphate = xanthine + 5-phospho-alpha-D-ribose 1-diphosphate
Not found in this genome: DeoD (COG0813), HptA (COG0634)
